A KEGG organism pathway
Organism: Desulfosporosinus meridiei (Prokaryotes > Bacteria > Clostridia > Desulfosporosinus)
Projected from a reference pathway through KEGG orthologs, so not all of it need apply to this organism.

Reactions:
- 2-Oxo-3-hydroxy-4-phosphobutanoate <=> O-Phospho-4-hydroxy-L-threonine. O-Phospho-4-hydroxy-L-threonine + 2-Oxoglutarate <=> 2-Oxo-3-hydroxy-4-phosphobutanoate + L-Glutamate (R05085, EC 2.6.1.52). Catalysed by phosphoserine aminotransferase: Desmer_0888.
- D-Ribose 5-phosphate + D-Glyceraldehyde 3-phosphate + L-Glutamine => Pyridoxal phosphate. D-Ribose 5-phosphate + D-Glyceraldehyde 3-phosphate + L-Glutamine <=> Pyridoxal phosphate + L-Glutamate + 3 H2O + Orthophosphate (R10089, EC 4.3.3.6). Catalysed by pyridoxal 5'-phosphate synthase pdxS subunit: Desmer_0008; pyridoxal 5'-phosphate synthase pdxT subunit: Desmer_0009.
- O-Phospho-4-hydroxy-L-threonine => 4-Hydroxy-L-threonine. O-Phospho-4-hydroxy-L-threonine + H2O <=> 4-Hydroxy-L-threonine + Orthophosphate (R05086, EC 4.2.3.1). Catalysed by threonine synthase: Desmer_1292, Desmer_2677.
- Pyridoxal => Pyridoxal phosphate. ATP + Pyridoxal <=> ADP + Pyridoxal phosphate (R00174, EC 2.7.1.35). Catalysed by pyridoxine kinase: Desmer_3605.
- Pyridoxine => Pyridoxine phosphate. ATP + Pyridoxine <=> ADP + Pyridoxine phosphate (R01909, EC 2.7.1.35). Catalysed by pyridoxine kinase: Desmer_3605.
- Pyridoxamine => Pyridoxamine phosphate. ATP + Pyridoxamine <=> ADP + Pyridoxamine phosphate (R02493, EC 2.7.1.35). Catalysed by pyridoxine kinase: Desmer_3605.

This pathway is Vitamin B6 metabolism - Desulfosporosinus meridiei.
KEGG pathway dmi00750
Class: Metabolism > Metabolism of cofactors and vitamins

Modules complete in this genome:
- Pyridoxal phosphate biosynthesis, R5P + glyceraldehyde-3P + glutamine => pyridoxal-P (M00916)
